Butanoate metabolism in Oenococcus oeni PSU 1
Subsystem of EMBL GEMs Oenococcus oeni PSU 1, a genome-scale metabolic model of Oenococcus oeni PSU 1. It holds 6 reactions and 3 genes.
The model file names no subsystems; reactions are grouped by the subsystem or pathway that their identifiers have in BiGG, VMH, KEGG or MetaCyc, so a group may be only a fragment of its pathway.

reaction | equation | compartment | EC | gene rule | PMID
R R  butanediol dehydrogenase | Nicotinamide adenine dinucleotide + R R 2 3 Butanediol ⇌ H+ + Nicotinamide adenine dinucleotide - reduced + R Acetoin | cytosol | 1.1.1.4 | WP_011677546.1 | -
Acetoin dehydrogenase | Nicotinamide adenine dinucleotide + R Acetoin → H+ + Nicotinamide adenine dinucleotide - reduced + Diacetyl | cytosol | 1.1.1.303 | J3U91_RS06900 | -
Acetoin dehydrogenase | Nicotinamide adenine dinucleotide phosphate + R Acetoin → H+ + Nicotinamide adenine dinucleotide phosphate - reduced + Diacetyl | cytosol | - | J3U91_RS06900 | -
Butyrate kinase | ATP + Butyrate (n-C4:0) → ADP + Butanoyl phosphate | cytosol | 2.7.2.7 | - | -
Phosphate butyryltransferase | Butanoyl-CoA + Phosphate ⇌ Coenzyme A + Butanoyl phosphate | cytosol | 2.3.1.19 | WP_011677712.1 | -
HCO3 equilibration reaction | CO2 + H2O ⇌ H+ + Bicarbonate | cytosol | 4.2.1.1 | none (spontaneous) | -